FMN biosynthesis in Gracilibacillus oryzae

Class: Cofactor biosynthesis. Proteins placed by automatic annotation (unreviewed entries).

Sub-pathway: FMN from riboflavin (ATP route)
Step 1 of 1: riboflavin kinase (EC 2.7.1.26); FAD synthase (EC 2.7.7.2). Genes: ribF (F9U64_03960, A0A7C8GWF4)
  riboflavin + ATP = FMN + ADP + H(+) [RHEA:14357]
  FMN + ATP + H(+) = FAD + diphosphate [RHEA:17237]
